Target: Cacna1c
Organism: Mus musculus (translated from human by orthology)
Identifier: A0A1W2P731

Regulation collected from pathway and interaction resources:
Calm1 (Calmodulin-1) acts on Cacna1c [CellTalkDB, DIP, ELM, Fantom5, HINT, IntAct, Lit-BM-17, SPIKE, iTALK; PMID 24862738, 25714924, 30926461, 16338416, 19279214, 22518098, 15140941, 16299511, 20953164, 30348784, 32012279, 36395884, 17145710]
Prkaca (cAMP-dependent protein kinase catalytic subunit alpha) inhibits (majority of sources) or activates Cacna1c [CA1, Cui2007, HPRD, HPRD-phos, KEGG, PhosphoPoint, PhosphoSite, SIGNOR, Wang, iPTMnet; PMID 10514522, 10984483, 2174428, 7621818, 8612821, 9247274, 8664319, 29123182, 28119464]
Prkd1 (Serine/threonine-protein kinase D1) activates Cacna1c [HPRD, PhosphoSite, SIGNOR, iPTMnet; PMID 22100296, 22310722, 31759979]
Src (Proto-oncogene tyrosine-protein kinase Src) activates Cacna1c [CA1, Cui2007, PhosphoSite, SIGNOR, Wang, iPTMnet; PMID 12850569, 17942635]
Cdk5 (Cyclin-dependent kinase 5) acts on Cacna1c [phosphoELM; PMID 16155576]
Dcc (Netrin receptor DCC) activates Cacna1c [SIGNOR; PMID 12827203]
Fyn (Tyrosine-protein kinase Fyn) activates Cacna1c [CA1, Cui2007, Wang; PMID 12850569]
Ncam1 acts on Cacna1c [CellTalkDB, Fantom5, STRING, iTALK; PMID 32196115]
Ppp2r5c (Serine/threonine-protein phosphatase 2A 56 kDa regulatory subunit gamma isoform) activates Cacna1c [CA1, Cui2007, Wang; PMID 10984483]
Ppp3r1 (Calcineurin subunit B type 1) inhibits Cacna1c [CA1; PMID 11124974]
Prkca inhibits (majority of sources) or activates Cacna1c [CA1, Cui2007, KEGG, Wang; PMID 11035786]
Rims1 acts on Cacna1c [CellTalkDB, Fantom5, HPRD, Ramilowski2015, iTALK; PMID 11438519]
Syt1 (Synaptotagmin-1) activates Cacna1c [CA1, Cui2007, Wang; PMID 12645522]
Signalling regulators without a cited paper, each inhibits Cacna1c: Ccn1, Kcnmb2, Ppp1ca, Prkg1 [KEGG]; Ppp3ca [KEGG, Wang]; Stx1a [Wang]
Signalling regulators without a cited paper, each activates Cacna1c: Cnr1 [Wang]; Htr2a [KEGG]
Ar (Androgen receptor) regulates transcription of Cacna1c [HTRIdb; PMID 20610535]
Foxp3 (Forkhead box protein P3) regulates transcription of Cacna1c [HTRIdb; PMID 20554955]
Yy1 (Transcriptional repressor protein YY1) induces transcription of Cacna1c [GOA; PMID 30241939]
Binding partners, no direction known: Cabp1 [DIP, HINT, HPRD, SPIKE; PMID 21134641, 15140941, 17145710]; Cacna2d1 [HINT, Wang; PMID 37207277, 37972591, 38555290]; Cacnb1 [HINT, Wang; PMID 18535142, 37207277]; Cacnb2 [HINT, Wang; PMID 18535142, 37207277, 38555290]; Cacnb3 [HINT, HPRD, IntAct, Lit-BM-17, Wang; PMID 15170217, 18535142, 37207277, 37972591]; Dlg4 [CA1, Cui2007, Wang; PMID 12850569]; Gm49486 [HINT, IntAct; PMID 37207277, 21653829]; Ppm1a [HPRD, Wang; PMID 15728831]; Ryr2 [HPRD, Wang; PMID 11576544]; Sri [CA1, Cui2007, HPRD, Wang; PMID 9668070]